Ergosterol biosynthesis in Aspergillus fumigatus A1163

Class: Steroid metabolism. Proteins placed by automatic annotation (unreviewed entries).

Other members. Genes: AFUB_005060 (B0XNQ0)
